AGORA2 Lachnospiraceae nov ERR1022274: Peptide metabolism
Organism: Lachnospiraceae nov ERR1022274
18 reactions and 4 genes.
Reactions are grouped by the subsystem they have in other AGORA2 strains.

reaction | equation | compartment | EC | gene rule | PMID
ALAASP1c: Hydrolysis of L-alanyl-L-aspartate | L-alanyl-L-aspartate + Water <=> L-alanine + L-aspartate | cytoplasm | 3.4.11.23 | ERR1022274.contigs.RAST.CDS.1920 or ERR1022274.contigs.RAST.CDS.1138 or ERR1022274.contigs.RAST.CDS.1195 or ERR1022274.contigs.RAST.CDS.1674 | -
ALAGLN1c: Hydrolysis of L-alanyl-L-glutamine | L-alanyl-L-glutamine + Water <=> L-alanine + L-glutamine | cytoplasm | 3.4.11.23 | ERR1022274.contigs.RAST.CDS.1920 or ERR1022274.contigs.RAST.CDS.1138 or ERR1022274.contigs.RAST.CDS.1195 or ERR1022274.contigs.RAST.CDS.1674 | -
ALAGLU1c: Hydrolysis of L-alanyl-L-glutamate | L-alanyl-L-glutamate + Water <=> L-alanine + L-glutamate | cytoplasm | 3.4.11.23 | ERR1022274.contigs.RAST.CDS.1920 or ERR1022274.contigs.RAST.CDS.1138 or ERR1022274.contigs.RAST.CDS.1195 or ERR1022274.contigs.RAST.CDS.1674 | -
ALAGLY1c: Hydrolysis of L-alanylglycine | L-alanylglycine + Water <=> L-alanine + Glycine | cytoplasm | 3.4.11.23 | ERR1022274.contigs.RAST.CDS.1138 or ERR1022274.contigs.RAST.CDS.1920 or ERR1022274.contigs.RAST.CDS.1195 or ERR1022274.contigs.RAST.CDS.1674 | -
ALAHIS1c: Hydrolysis of L-alanyl-L-histidine | L-alanyl-L-histidine + Water <=> L-alanine + L-histidine | cytoplasm | 3.4.11.23 | ERR1022274.contigs.RAST.CDS.1920 or ERR1022274.contigs.RAST.CDS.1138 or ERR1022274.contigs.RAST.CDS.1195 or ERR1022274.contigs.RAST.CDS.1674 | -
ALALEU1c: Hydrolysis of L-alanyl-L-leucine | L-alanyl-L-leucine + Water <=> L-alanine + L-leucine | cytoplasm | 3.4.11.23 | ERR1022274.contigs.RAST.CDS.1138 or ERR1022274.contigs.RAST.CDS.1920 or ERR1022274.contigs.RAST.CDS.1195 or ERR1022274.contigs.RAST.CDS.1674 | -
ALATHR1c: Hydrolysis of L-alanyl-L-threonine | L-alanyl-L-threonine + Water <=> L-alanine + L-threonine | cytoplasm | 3.4.11.23 | ERR1022274.contigs.RAST.CDS.1138 or ERR1022274.contigs.RAST.CDS.1920 or ERR1022274.contigs.RAST.CDS.1195 or ERR1022274.contigs.RAST.CDS.1674 | -
METALA1c: Hydrolysis of L-methionyl-L-alanine | Water + L-methionyl-L-alanine <=> L-alanine + L-methionine | cytoplasm | 3.4.11.23 | ERR1022274.contigs.RAST.CDS.1920 or ERR1022274.contigs.RAST.CDS.1138 or ERR1022274.contigs.RAST.CDS.1195 or ERR1022274.contigs.RAST.CDS.1674 | -
GLYMET1c: Hydrolysis of Glycyl-L-methionine | Glycyl-L-methionine + Water <=> Glycine + L-methionine | cytoplasm | 3.4.11.23 | ERR1022274.contigs.RAST.CDS.1920 or ERR1022274.contigs.RAST.CDS.1138 or ERR1022274.contigs.RAST.CDS.1195 or ERR1022274.contigs.RAST.CDS.1674 | -
GLYASN1c: Hydrolysis of Glycyl-L-asparagine | Glycyl-L-asparagine + Water <=> L-asparagine + Glycine | cytoplasm | 3.4.11.23 | ERR1022274.contigs.RAST.CDS.1138 or ERR1022274.contigs.RAST.CDS.1920 or ERR1022274.contigs.RAST.CDS.1195 or ERR1022274.contigs.RAST.CDS.1674 | -
GLYASP1c: Hydrolysis of Glycyl-L-aspartate | Glycyl-L-aspartate + Water <=> L-aspartate + Glycine | cytoplasm | 3.4.11.23 | ERR1022274.contigs.RAST.CDS.1138 or ERR1022274.contigs.RAST.CDS.1920 or ERR1022274.contigs.RAST.CDS.1195 or ERR1022274.contigs.RAST.CDS.1674 | -
GLYGLN1c: Hydrolysis of Glycyl-L-glutamine | Glycyl-L-glutamine + Water <=> L-glutamine + Glycine | cytoplasm | 3.4.11.23 | ERR1022274.contigs.RAST.CDS.1920 or ERR1022274.contigs.RAST.CDS.1138 or ERR1022274.contigs.RAST.CDS.1195 or ERR1022274.contigs.RAST.CDS.1674 | -
GLYGLU1c: Hydrolysis of Glycyl-L-glutamate | Glycyl-L-glutamate + Water <=> L-glutamate + Glycine | cytoplasm | 3.4.11.23 | ERR1022274.contigs.RAST.CDS.1920 or ERR1022274.contigs.RAST.CDS.1138 or ERR1022274.contigs.RAST.CDS.1195 or ERR1022274.contigs.RAST.CDS.1674 | -
GLYLEUHYDROc: Hydrolysis of Glycylleucine | Glycylleucine + Water <=> Glycine + L-leucine | cytoplasm | 3.4.11.2 | ERR1022274.contigs.RAST.CDS.1138 or ERR1022274.contigs.RAST.CDS.1920 or ERR1022274.contigs.RAST.CDS.1195 or ERR1022274.contigs.RAST.CDS.1674 | -
GLYPHEHYc: Hydrolysis of Glycylphenylalanine | Glycylphenylalanine + Water <=> Glycine + L-phenylalanine | cytoplasm | 3.4.11.2 | ERR1022274.contigs.RAST.CDS.1920 or ERR1022274.contigs.RAST.CDS.1138 or ERR1022274.contigs.RAST.CDS.1195 or ERR1022274.contigs.RAST.CDS.1674 | -
GLYPROPRO1c: Hydrolysis of Prolylglycine | Glycylproline + Water <=> Glycine + L-proline | cytoplasm | 3.4.13.18 | ERR1022274.contigs.RAST.CDS.1138 or ERR1022274.contigs.RAST.CDS.1920 or ERR1022274.contigs.RAST.CDS.1195 or ERR1022274.contigs.RAST.CDS.1674 | -
GLYTYR1c: Hydrolysis of Glycyl-L-tyrosine | Glycyl-L-tyrosine + Water <=> Glycine + L-tyrosine | cytoplasm | 3.4.11.23 | ERR1022274.contigs.RAST.CDS.1920 or ERR1022274.contigs.RAST.CDS.1138 or ERR1022274.contigs.RAST.CDS.1195 or ERR1022274.contigs.RAST.CDS.1674 | -
AMPTASEGC: Gly-Cys aminopeptidase | Gly-Cys + Water => L-cysteine + Glycine | cytoplasm | - | ERR1022274.contigs.RAST.CDS.1138 or ERR1022274.contigs.RAST.CDS.1920 or ERR1022274.contigs.RAST.CDS.1195 or ERR1022274.contigs.RAST.CDS.1674 | -

Genes: ERR1022274.contigs.RAST.CDS.1920, ERR1022274.contigs.RAST.CDS.1138, ERR1022274.contigs.RAST.CDS.1195, ERR1022274.contigs.RAST.CDS.1674